6-hydroxymethyl-dihydropterin diphosphate biosynthesis I

Organism: Camellia sinensis
Source: TeaCyc enzyme list, placed on PMN pathways by enzyme name (computationally predicted pathway/genome database)

Steps:
1. GTP + H2O => H+ + formate + 7,8-dihydroneopterin 3'-triphosphate (EC 3.5.4.16; GTP-CYCLOHYDRO-I-RXN)
   enzyme: GTP cyclohydrolase I, encoded by CSS0043597, CSS0011751, CSS0049579
2. 7,8-dihydroneopterin 3'-triphosphate + H2O => H+ + 7,8-dihydroneopterin 3'-phosphate + diphosphate (EC 3.6.1.67; H2NEOPTERINP3PYROPHOSPHOHYDRO-RXN)
   enzyme: dihydroneopterin triphosphate diphosphatase, encoded by CSS0026618
3. 7,8-dihydroneopterin 3'-phosphate + H2O => D-erythro-7,8-dihydroneopterin + phosphate (EC 3.6.1; DIHYDRONEOPTERIN-MONO-P-DEPHOS-RXN)
   no enzyme is linked to this step in the database
4. D-erythro-7,8-dihydroneopterin => glycolaldehyde + 6-(hydroxymethyl)-7,8-dihydropterin (EC 4.1.2.25; H2NEOPTERINALDOL-RXN)
   enzyme: dihydroneopterin aldolase, encoded by CSS0042801, CSS0033244
5. 6-(hydroxymethyl)-7,8-dihydropterin + ATP => H+ + (7,8-dihydropterin-6-yl)methyl diphosphate + AMP (EC 2.7.6.3; H2PTERIDINEPYROPHOSPHOKIN-RXN)
   enzyme: 2-amino-4-hydroxy-6-hydroxymethyldihydropteridine diphosphokinase, encoded by CSS0003869, CSS0031076

Genes (8): CSS0043597, CSS0011751, CSS0049579, CSS0026618, CSS0042801, CSS0033244, CSS0003869, CSS0031076

Identifier: PWY-6147
Pathway class: 6-Hydroxymethyl-Dihydropterin Diphosphate Biosynthesis
Evidence in the reference record: experimental

Summary (from the reference record of this pathway):
6-hydroxymethyl-dihydropterin diphosphate is the pterin precursor for the biosynthesis of several important cofactors, including tetrahydrofolate, methanopterin and sarcinapterin. This pterin is synthesized from GTP in a pathway that starts with GTP cyclohydrolase I, which converts GTP into 7,8-dihydroneopterin triphosphate. The triphosphate motif is removed by process that is still not completely understood, and the resulting 7,8-dihydro-D-neopterin is converted to 6-hydroxymethyl-7,8-dihydropterin by dihydroneopterin aldolase (FolB). In plants the pterin moiety is formed from GTP in the cytosol.
